Organism: Solanum tuberosum
Source: MapMan bin assignment (Mercator4 v7, UniTato)

Genes assigned to this bin (2):
- Soltu.DM.07G014730
- Soltu.DM.12G023840

MapMan bin: Cell division > cell cycle organisation > sister chromatid separation > meiosis II spindle orientation > regulatory protein *(JASON)
Identifier: 12.2.5.6.1
Parent bin: Cell division > cell cycle organisation > sister chromatid separation > meiosis II spindle orientation
